Non-phosphorylated Entner-Doudoroff pathway in Xylella fastidiosa 9a5c

Genome GCF_000006725.1 (Gammaproteobacteria); 2 of 11 orthologous groups present.

- Gdh, Glucose 1-dehydrogenase (COG1063; EC 1.1.1.47): XF_RS07395 (WP_010894198.1, 353 aa)
  (1) D-glucose + NADP(+) = D-glucono-1,5-lactone + NADPH + H(+). (2) D-glucose + NAD(+) = D-glucono-1,5-lactone + NADH + H(+)
- Gnl, Gluconolactonase (COG3386; EC 3.1.1.17): XF_RS05465 (WP_010893803.1, 338 aa), XF_RS07465 (WP_010894213.1, 356 aa)
  D-glucono-1,5-lactone + H2O = D-gluconate + H(+)
Not found in this genome: Gld (COG2303), GntK (COG3265), GntF (COG1070), Gad (COG4948), CutA (COG1529), CutB (COG1319), CutC (COG2080), GckA (COG2379), GarK (COG1929)
